One subsystem of EMBL GEMs Desulfovibrio ferrireducens DSM 16995, a genome-scale metabolic model of Desulfovibrio ferrireducens DSM 16995: 16 reactions and 16 genes.
The model file names no subsystems; reactions are grouped by the subsystem or pathway that their identifiers have in BiGG, VMH, KEGG or MetaCyc, so a group may be only a fragment of its pathway.

1. Acetolactate synthase, EC 2.2.1.6
   H+ + 2 Pyruvate → (S)-2-Acetolactate + CO2  (cytosol)
   Genes: (WP_092159963.1 and WP_092161026.1) or (WP_092161026.1 and WP_092161028.1) or (WP_092161026.1 and WP_092163302.1) or (WP_092161243.1 and WP_092161244.1)

2. Ketol-acid reductoisomerase (2,3-dihydroxy-3-methylbutanoate), EC 1.1.1.86
   (R)-2,3-Dihydroxy-3-methylbutanoate + NADP+ ⇌ (S)-2-Acetolactate + H+ + NADPH  (cytosol)
   Genes: WP_092161029.1

3. Dihydroxy-acid dehydratase (2,3-dihydroxy-3-methylbutanoate), EC 4.2.1.9
   (R)-2,3-Dihydroxy-3-methylbutanoate → 3-Methyl-2-oxobutanoate + H2O  (cytosol)
   Genes: WP_092158024.1

4. 2-isopropylmalate synthase, EC 2.3.3.13
   3-Methyl-2-oxobutanoate + Acetyl-CoA + H2O → 3-Carboxy-3-hydroxy-4-methylpentanoate + CoA + H+  (cytosol)
   Genes: WP_092158951.1 or WP_092161500.1

5. 2-isopropylmalate hydratase, EC 4.2.1.33
   2-Isopropylmaleate + H2O ⇌ 3-Carboxy-3-hydroxy-4-methylpentanoate  (cytosol)
   Genes: WP_092158947.1 and WP_092158949.1

6. Valine transaminase, EC 2.6.1.6
   2-Oxoglutarate + L-Valine ⇌ 3-Methyl-2-oxobutanoate + L-Glutamate  (cytosol)
   Genes: WP_092158925.1 or WP_092160992.1

7. Isoleucine transaminase, EC 2.6.1.42
   2-Oxoglutarate + L-Isoleucine ⇌ (S)-3-Methyl-2-oxopentanoate + L-Glutamate  (cytosol)
   Genes: WP_092158925.1 or WP_092160992.1

8. Leucine transaminase, EC 2.6.1.67
   2-Oxoglutarate + L-Leucine ⇌ 4-Methyl-2-oxopentanoate + L-Glutamate  (cytosol)
   Genes: WP_092158925.1

9. Leucine transaminase (irreversible), EC 2.6.1.67
   4-Methyl-2-oxopentanoate + L-Glutamate → 2-Oxoglutarate + L-Leucine  (cytosol)
   Genes: WP_092160992.1

10. 3-isopropylmalate dehydrogenase, EC 1.1.1.85
   3-Carboxy-2-hydroxy-4-methylpentanoate + NAD+ → 3-Carboxy-4-methyl-2-oxopentanoate + H+ + NADH  (cytosol)
   Genes: WP_092158945.1

11. 2-Oxo-4-methyl-3-carboxypentanoate decarboxylation, EC 1.1.1.85
   3-Carboxy-4-methyl-2-oxopentanoate + H+ → 4-Methyl-2-oxopentanoate + CO2  (cytosol)
   Genes: none (spontaneous)

12. 3-isopropylmalate dehydratase, EC 4.2.1.33
   3-Carboxy-2-hydroxy-4-methylpentanoate ⇌ 2-Isopropylmaleate + H2O  (cytosol)
   Genes: WP_092158947.1 and WP_092158949.1

13. L-threonine deaminase, EC 4.3.1.19
   L-Threonine → 2-Oxobutanoate + Ammonium  (cytosol)
   Genes: WP_092162593.1

14. 2-aceto-2-hydroxybutanoate synthase, EC 2.2.1.6
   2-Oxobutanoate + H+ + Pyruvate → (S)-2-Aceto-2-hydroxybutanoate + CO2  (cytosol)
   Genes: (WP_092159963.1 and WP_092161026.1) or (WP_092161026.1 and WP_092161028.1) or (WP_092161026.1 and WP_092163302.1) or (WP_092161243.1 and WP_092161244.1)

15. Ketol-acid reductoisomerase (2-Acetolactate), EC 1.1.1.86
   (S)-2-Aceto-2-hydroxybutanoate + H+ + NADPH ⇌ (R)-2,3-Dihydroxy-3-methylpentanoate + NADP+  (cytosol)
   Genes: WP_092161029.1

16. Dihydroxy-acid dehydratase (2,3-dihydroxy-3-methylpentanoate), EC 4.2.1.9
   (R)-2,3-Dihydroxy-3-methylpentanoate → (S)-3-Methyl-2-oxopentanoate + H2O  (cytosol)
   Genes: WP_092158024.1

Subsystem: Valine, leucine, and isoleucine metabolism